Pyruvate oxidation in Gulosibacter molinativorax ON4

Genome GCF_003010915.2 (Actinomycetota); 4 of 10 orthologous groups present.

- AcoB, Pyruvate/2-oxoglutarate/acetoin dehydrogenase complex, dehydrogenase (E1) component, beta subunit (COG0022; EC 1.2.4.1): GMOLON4_RS12235 (WP_026937048.1, 327 aa), GMOLON4_RS13405 (WP_051267188.1, 339 aa)
- AceF, Pyruvate/2-oxoglutarate dehydrogenase complex, dihydrolipoamide acyltransferase (E2) component (COG0508; EC 2.3.1.12): GMOLON4_RS04270 (WP_026935800.1, 602 aa), GMOLON4_RS05805 (WP_181244088.1, 1211 aa), GMOLON4_RS12240 (WP_026937047.1, 465 aa), GMOLON4_RS13410 (WP_026937535.1, 550 aa)
- AcoA, TPP-dependent pyruvate or acetoin dehydrogenase subunit alpha (COG1071; EC 1.2.4.1): GMOLON4_RS04005 (WP_245575546.1, 386 aa), GMOLON4_RS12230 (WP_026937049.1, 371 aa), GMOLON4_RS13400 (WP_084147612.1, 394 aa)
- AceE, Pyruvate dehydrogenase complex, dehydrogenase (E1) component (COG2609; EC 1.2.4.1): GMOLON4_RS05055 (WP_026935681.1, 909 aa)
Not found in this genome: PorA (COG0674), PorB (COG1013), PorG (COG1014), PorD (COG1144), PflD (COG1882), PDC1 (COG3961)
